N-acetylmuramate degradation in Photobacterium aquimaris

Class: Amino-sugar metabolism. Proteins placed by automatic annotation (unreviewed entries).

Member: N-acetylmuramic acid 6-phosphate etherase (EC 4.2.1.126). Genes: murQ_1 (PAQU9191_01452, A0A1Y6KVS9), murQ_2 (PAQU9191_02700, A0A1Y6KZ95)
  N-acetyl-D-muramate 6-phosphate + H2O = N-acetyl-D-glucosamine 6-phosphate + (R)-lactate [RHEA:26410]
